Cysteine Metabolism in Hamadaea tsunoensis DSM 44101
Subsystem of EMBL GEMs Hamadaea tsunoensis DSM 44101, a genome-scale metabolic model of Hamadaea tsunoensis DSM 44101. It holds 10 reactions and 16 genes.
The model file names no subsystems; reactions are grouped by the subsystem or pathway that their identifiers have in BiGG, VMH, KEGG or MetaCyc, so a group may be only a fragment of its pathway.

1. Alanyl aminopeptidase (cys-gly) (AMPTASECG), EC 3.4.13.18
   Cys-Gly + H2O -> L-Cysteine + Glycine  (cytosol)
   Genes: WP_027340891.1 or WP_027341780.1 or WP_027345401.1

2. Cysteine synthase  Thiosulfate (AHSERL4), EC 2.5.1.47, 2.5.1.49, 4.2.99.8
   O-Acetyl-L-serine + Reduced thioredoxin + Thiosulfate <-> Acetate + L-Cysteine + H+ + Sulfite + Oxidized thioredoxin  (cytosol)

3. Cysteine Desulfhydrase (CYSDS), EC 4.4.1.8
   L-Cysteine + H2O -> Hydrogen sulfide + Ammonium + Pyruvate  (cytosol)
   Genes: WP_027344595.1

4. Cysteine synthase (CYSS), EC 2.5.1.65
   O-Acetyl-L-serine + Hydrogen sulfide -> Acetate + L-Cysteine + H+  (cytosol)
   Genes: WP_027342961.1 or WP_027343987.1 or WP_051367433.1 or WP_084556770.1

5. Cysteine transaminase (CYSTA), EC 2.6.1.3
   2-Oxoglutarate + L-Cysteine <-> L-Glutamate + Mercaptopyruvate  (cytosol)
   Genes: WP_084557083.1

6. Sulfate adenyltransferase (SADT2), EC 2.7.7.4
   ATP + GTP + H2O + Sulfate -> Adenosine 5'-phosphosulfate + GDP + Phosphate + Diphosphate  (cytosol)
   Genes: WP_027342509.1 or (WP_027342584.1 and WP_027342585.1)

7. Adenylyl-sulfate kinase (ADSK), EC 2.7.1.25
   Adenosine 5'-phosphosulfate + ATP -> ADP + H+ + 3'-Phosphoadenylyl sulfate  (cytosol)
   Genes: WP_027341696.1 or (WP_027342584.1 and WP_027342585.1)

8. Phosphoadenylyl-sulfate reductase (thioredoxin) (PAPSR), EC 1.8.4.8
   3'-Phosphoadenylyl sulfate + Reduced thioredoxin -> 2 H+ + Adenosine 3',5'-bisphosphate + Sulfite + Oxidized thioredoxin  (cytosol)
   Genes: WP_027342005.1 or WP_084557905.1

9. 3',5'-bisphosphate nucleotidase (BPNT), EC 3.1.3.7
   H2O + Adenosine 3',5'-bisphosphate -> AMP + Phosphate  (cytosol)

10. Serine O-acetyltransferase (SERAT), EC 2.3.1.30
   Acetyl-CoA + L-Serine <-> O-Acetyl-L-serine + CoA  (cytosol)
   Genes: WP_027347030.1

Genes: WP_027341696.1, WP_027342584.1, WP_027342585.1, WP_027340891.1, WP_027341780.1, WP_027345401.1, WP_027344595.1, WP_027342961.1, WP_027343987.1, WP_051367433.1, WP_084556770.1, WP_084557083.1, WP_027342005.1, WP_084557905.1, WP_027342509.1, WP_027347030.1